# CGA
Organism: Homo sapiens
Modification: phosphorylation
Evidence: text mining, prediction, high-throughput screens or automatic expansion of pathway diagrams; not curated as such by hand; the effect may be indirect
Protein name: Glycoprotein hormones alpha chain

Proteins and sites reported downstream:
1. NOS3: Ser1179 [REACH; PMID 25136621]